# Pentose phosphate pathway - Hymenobacter volaticus
KEGG pathway hvl00030
Organism: Hymenobacter volaticus (Prokaryotes > Bacteria > Bacteroidota > Hymenobacter)
The steps and any description are KEGG's general ones. This genome's genes are matched to them by orthology.
Class: Metabolism > Carbohydrate metabolism

The pentose phosphate pathway is a process of glucose turnover that produces NADPH as reducing equivalents and pentoses as essential parts of nucleotides. There are two different phases in the pathway. One is irreversible oxidative phase in which glucose-6P is converted to ribulose-5P by oxidative decarboxylation, and NADPH is generated. The other is reversible non-oxidative phase in which phosphorylated sugars are interconverted to generate xylulose-5P, ribulose-5P, and ribose-5P. Phosphoribosyl pyrophosphate (PRPP) formed from ribose-5P is an activated compound used in the biosynthesis of histidine and purine/pyrimidine nucleotides. This pathway map also shows the Entner-Doudoroff pathway where 6-P-gluconate is dehydrated and then cleaved into pyruvate and glyceraldehyde-3P.

## Pentose phosphate pathway (Pentose phosphate cycle) (module M00004, partly present)
Step 1: beta-D-Glucose 6-phosphate => D-Glucono-1,5-lactone 6-phosphate. beta-D-Glucose 6-phosphate + NADP+ <=> D-Glucono-1,5-lactone 6-phosphate + NADPH + H+ (R02736, EC 1.1.1.363, 1.1.1.49). Catalysed by glucose-6-phosphate 1-dehydrogenase: zwf (MUN86_14630). Alternatively: beta-D-Glucose 6-phosphate + NAD+ <=> D-Glucono-1,5-lactone 6-phosphate + NADH + H+ (R10907, EC 1.1.1.363). Catalysed by glucose-6-phosphate 1-dehydrogenase: zwf.
Step 2: D-Glucono-1,5-lactone 6-phosphate => 6-Phospho-D-gluconate. D-Glucono-1,5-lactone 6-phosphate + H2O <=> 6-Phospho-D-gluconate (R02035, EC 3.1.1.31). Catalysed by 6-phosphogluconolactonase: pgl (MUN86_14635); 6-phosphogluconolactonase: MUN86_12490.
Step 3: 6-Phospho-D-gluconate => D-Ribulose 5-phosphate. Reaction R01528 or R10221. No gene is listed for this step.
Step 4: D-Ribulose 5-phosphate <=> D-Xylulose 5-phosphate. Reaction R01529. No gene is listed for this step.
Step 5: From the product of step 3: D-Ribulose 5-phosphate <=> D-Ribose 5-phosphate. D-Ribose 5-phosphate <=> D-Ribulose 5-phosphate (R01056, EC 5.3.1.6). Catalysed by ribose 5-phosphate isomerase A: rpiA (MUN86_14640); ribose 5-phosphate isomerase B: rpiB (MUN86_22705).
Step 6: D-Ribose 5-phosphate + D-Xylulose 5-phosphate <=> Sedoheptulose 7-phosphate + D-Glyceraldehyde 3-phosphate. Sedoheptulose 7-phosphate + D-Glyceraldehyde 3-phosphate <=> D-Ribose 5-phosphate + D-Xylulose 5-phosphate (R01641, EC 2.2.1.1). Catalysed by transketolase: tkt (MUN86_06850), MUN86_13925, MUN86_13940.
Step 7: Sedoheptulose 7-phosphate + D-Glyceraldehyde 3-phosphate <=> D-Erythrose 4-phosphate + D-Fructose 6-phosphate (R08575, EC 2.2.1.2). Catalysed by transaldolase: fsa (MUN86_08575); transaldolase / glucose-6-phosphate isomerase: MUN86_06845.
Step 8: D-Erythrose 4-phosphate + D-Xylulose 5-phosphate <=> D-Fructose 6-phosphate + D-Glyceraldehyde 3-phosphate. D-Fructose 6-phosphate + D-Glyceraldehyde 3-phosphate <=> D-Erythrose 4-phosphate + D-Xylulose 5-phosphate (R01067, EC 2.2.1.1). Catalysed by transketolase: tkt, MUN86_13925, MUN86_13940.
Step 9: D-Fructose 6-phosphate <=> alpha-D-Glucose 6-phosphate. alpha-D-Glucose 6-phosphate <=> D-Fructose 6-phosphate (R13199, EC 5.3.1.9). Catalysed by transaldolase / glucose-6-phosphate isomerase: MUN86_06845.
Step 10: alpha-D-Glucose 6-phosphate <=> beta-D-Glucose 6-phosphate (R02739, EC 5.3.1.9). Catalysed by transaldolase / glucose-6-phosphate isomerase: MUN86_06845.

## Formaldehyde assimilation, ribulose monophosphate pathway (module M00345, partly present)
Step 1: D-Ribulose 5-phosphate + Formaldehyde <=> D-arabino-Hex-3-ulose 6-phosphate. Reaction R05338. No gene is listed for this step.
Step 2: D-arabino-Hex-3-ulose 6-phosphate <=> D-Fructose 6-phosphate. Reaction R05339. No gene is listed for this step.
Step 3: D-Fructose 6-phosphate => D-Fructose 1,6-bisphosphate. ATP + D-Fructose 6-phosphate <=> ADP + D-Fructose 1,6-bisphosphate (R00756, EC 2.7.1.11). Catalysed by 6-phosphofructokinase 2: MUN86_03305.
Step 4: D-Fructose 1,6-bisphosphate <=> D-Glyceraldehyde 3-phosphate. D-Fructose 1,6-bisphosphate <=> Glycerone phosphate + D-Glyceraldehyde 3-phosphate (R01068, EC 4.1.2.13). Catalysed by fructose-bisphosphate aldolase, class II: fbaA (MUN86_03830).

## Further reactions
* 2-Dehydro-3-deoxy-6-phospho-D-gluconate <=> D-Glyceraldehyde 3-phosphate + Pyruvate (R05605, EC 4.1.2.14). Catalysed by 2-dehydro-3-deoxyphosphogluconate aldolase / (4S)-4-hydroxy-2-oxoglutarate aldolase: MUN86_07495, MUN86_23680.
* 2-Dehydro-3-deoxy-D-gluconate => 2-Dehydro-3-deoxy-6-phospho-D-gluconate. ATP + 2-Dehydro-3-deoxy-D-gluconate <=> ADP + 2-Dehydro-3-deoxy-6-phospho-D-gluconate (R01541, EC 2.7.1.45). Catalysed by 2-dehydro-3-deoxygluconokinase: MUN86_07490.
* D-Glyceraldehyde 3-phosphate => 3-Phospho-D-glycerate. D-Glyceraldehyde 3-phosphate + NADP+ + H2O <=> 3-Phospho-D-glycerate + NADPH + H+ (R01058, EC 1.2.1.9). Catalysed by glyceraldehyde-3-phosphate dehydrogenase (NADP+): MUN86_27870.
* D-Fructose 1,6-bisphosphate => D-Fructose 6-phosphate. D-Fructose 1,6-bisphosphate + H2O <=> D-Fructose 6-phosphate + Orthophosphate (R00762, EC 3.1.3.11). Catalysed by fructose-1,6-bisphosphatase I: fbp (MUN86_09925).
* alpha-D-Glucose 6-phosphate <=> beta-D-Fructose 6-phosphate (R02740, EC 5.3.1.9). Catalysed by transaldolase / glucose-6-phosphate isomerase: MUN86_06845.
* D-Gluconic acid => 6-Phospho-D-gluconate. ATP + D-Gluconic acid <=> ADP + 6-Phospho-D-gluconate (R01737, EC 2.7.1.12). Catalysed by gluconokinase: MUN86_13360.
* D-Glucono-1,5-lactone => D-Gluconic acid. D-Glucono-1,5-lactone + H2O <=> D-Gluconic acid (R01519, EC 3.1.1.17). Catalysed by gluconolactonase: MUN86_21155, MUN86_30695.
* alpha-D-Ribose 1-phosphate <=> D-Ribose 5-phosphate (R01057, EC 5.4.2.2). Catalysed by phosphoglucomutase: MUN86_15270.
* beta-D-Glucose <=> D-Glucono-1,5-lactone. beta-D-Glucose + NAD+ <=> D-Glucono-1,5-lactone + NADH + H+ (R01520, EC 1.1.1.47). Catalysed by glucose 1-dehydrogenase: MUN86_14415.
* beta-D-Glucose <=> D-Glucono-1,5-lactone. beta-D-Glucose + NADP+ <=> D-Glucono-1,5-lactone + NADPH + H+ (R01521, EC 1.1.1.47). Catalysed by glucose 1-dehydrogenase: MUN86_14415.
* 2-Deoxy-D-ribose 5-phosphate <=> D-Glyceraldehyde 3-phosphate. 2-Deoxy-D-ribose 5-phosphate <=> D-Glyceraldehyde 3-phosphate + Acetaldehyde (R01066, EC 4.1.2.4). Catalysed by deoxyribose-phosphate aldolase: deoC (MUN86_19095).
* D-Glucose => D-Glucono-1,5-lactone. D-Glucose + Ubiquinone <=> D-Glucono-1,5-lactone + Ubiquinol (R06620, EC 1.1.5.2). Catalysed by quinoprotein glucose dehydrogenase: MUN86_15875.
